A KEGG organism pathway
Organism: Halorubrum ruber (Prokaryotes > Archaea > Methanobacteriota > Halorubrum)
Derived from the reference map by orthology, which does not show that the pathway is active here.

Reaction sequence 1 (genes listed for only part of it):
(1) Acetyl-CoA <=> Acetoacetyl-CoA. 2 Acetyl-CoA <=> CoA + Acetoacetyl-CoA (R00238, EC 2.3.1.9). Catalysed by acetyl-CoA C-acetyltransferase: J7656_01285, J7656_09105, J7656_12570.
(2) Acetoacetyl-CoA + Acetyl-CoA => (S)-3-Hydroxy-3-methylglutaryl-CoA. (S)-3-Hydroxy-3-methylglutaryl-CoA + CoA <=> Acetyl-CoA + H2O + Acetoacetyl-CoA (R01978, EC 2.3.3.10). Catalysed by hydroxymethylglutaryl-CoA synthase: J7656_03405.
(3) (S)-3-Hydroxy-3-methylglutaryl-CoA => (R)-Mevalonate. (R)-Mevalonate + CoA + 2 NADP+ <=> (S)-3-Hydroxy-3-methylglutaryl-CoA + 2 NADPH + 2 H+ (R02082, EC 1.1.1.34). Catalysed by hydroxymethylglutaryl-CoA reductase (NADPH): hmgA (J7656_05360).
(4) (R)-Mevalonate => (R)-5-Phosphomevalonate. ATP + (R)-Mevalonate <=> ADP + (R)-5-Phosphomevalonate (R02245, EC 2.7.1.36). Catalysed by mevalonate kinase: mvk (J7656_05990).
(5) (R)-5-Phosphomevalonate => trans-Anhydromevalonate 5-phosphate. Reaction R12894. No gene is listed for this step.
(6) trans-Anhydromevalonate 5-phosphate => Isopentenyl phosphate. trans-Anhydromevalonate 5-phosphate <=> Isopentenyl phosphate + CO2 (R12895, EC 4.1.1.126). Catalysed by flavin prenyltransferase: J7656_11280.
- Alternative to steps 5-6: (R)-5-Phosphomevalonate => Isopentenyl phosphate. (R)-5-Phosphomevalonate + ATP <=> Isopentenyl phosphate + ADP + Orthophosphate + CO2 (R10561, EC 4.1.1.99). Catalysed by phosphomevalonate decarboxylase: J7656_08105.
(7) From the product of step 3: (R)-Mevalonate => (R)-Mevalonate 3-phosphate. Reaction R10779. No gene is listed for this step.
(8) (R)-Mevalonate 3-phosphate => (R)-Mevalonate 3,5-bisphosphate. Reaction R10780. No gene is listed for this step.
(9) (R)-Mevalonate 3,5-bisphosphate => Isopentenyl phosphate. Reaction R10781. No gene is listed for this step.
(10) Isopentenyl phosphate => Isopentenyl diphosphate. ATP + Isopentenyl phosphate <=> ADP + Isopentenyl diphosphate (R10093, EC 2.7.4.26). Catalysed by isopentenyl phosphate kinase: J7656_05985.
(11) Isopentenyl diphosphate <=> Dimethylallyl diphosphate (R01123, EC 5.3.3.2). Catalysed by isopentenyl-diphosphate Delta-isomerase: idi (J7656_10880).

Reaction sequence 2:
(1) Dimethylallyl diphosphate + Isopentenyl diphosphate => Geranyl diphosphate. Dimethylallyl diphosphate + Isopentenyl diphosphate <=> Diphosphate + Geranyl diphosphate (R01658, EC 2.5.1.1). Catalysed by geranylgeranyl diphosphate synthase, type I: J7656_04560, J7656_14005.
(2) Geranyl diphosphate + Isopentenyl diphosphate => trans,trans-Farnesyl diphosphate. Geranyl diphosphate + Isopentenyl diphosphate <=> Diphosphate + trans,trans-Farnesyl diphosphate (R02003, EC 2.5.1.10). Catalysed by geranylgeranyl diphosphate synthase, type I: J7656_04560, J7656_14005.
(3) trans,trans-Farnesyl diphosphate + Isopentenyl diphosphate => Geranylgeranyl diphosphate. trans,trans-Farnesyl diphosphate + Isopentenyl diphosphate <=> Diphosphate + Geranylgeranyl diphosphate (R02061, EC 2.5.1.29). Catalysed by geranylgeranyl diphosphate synthase, type I: J7656_04560, J7656_14005.

Further reactions:
- trans,trans-Farnesyl diphosphate => di-trans,poly-cis-Undecaprenyl diphosphate. trans,trans-Farnesyl diphosphate + 8 Isopentenyl diphosphate <=> di-trans,poly-cis-Undecaprenyl diphosphate + 8 Diphosphate (R06447, EC 2.5.1.31). Catalysed by undecaprenyl diphosphate synthase: J7656_04175.
- Geranylgeranyl diphosphate => tritrans,heptacis-Undecaprenyl diphosphate. Geranylgeranyl diphosphate + 7 Isopentenyl diphosphate <=> 7 Diphosphate + tritrans,heptacis-Undecaprenyl diphosphate (R09730, EC 2.5.1.89). Catalysed by tritrans,polycis-undecaprenyl-diphosphate synthase [geranylgeranyl-diphosphate specific]: uppS (J7656_05270).

This pathway is Terpenoid backbone biosynthesis - Halorubrum ruber.
KEGG pathway hss00900
Class: Metabolism > Metabolism of terpenoids and polyketides

Terpenoids, also known as isoprenoids, are a large class of natural products consisting of isoprene (C5) units. There are two biosynthetic pathways, the mevalonate pathway and the non-mevalonate pathway or the MEP/DOXP pathway, for the terpenoid building blocks: isopentenyl diphosphate (IPP) and dimethylallyl diphosphate (DMAPP). The action of prenyltransferases then generates higher-order building blocks: geranyl diphosphate (GPP), farsenyl diphosphate (FPP), and geranylgeranyl diphosphate (GGPP), which are the precursors of monoterpenoids (C10), sesquiterpenoids (C15), and diterpenoids (C20), respectively. Condensation of these building blocks gives rise to the precursors of sterols (C30) and carotenoids (C40). The MEP/DOXP pathway is absent in higher animals and fungi, but in green plants the MEP/DOXP and mevalonate pathways co-exist in separate cellular compartments. The MEP/DOXP pathway, operating in the plastids, is responsible for the formation of essential oil monoterpenes and linalyl acetate, some sesquiterpenes, diterpenes, and carotenoids and phytol. The mevalonate pathway, operating in the cytosol, gives rise to triterpenes, sterols, and most sesquiterpenes.

Modules complete in this genome:
- C10-C20 isoprenoid biosynthesis, bacteria (M00364)
- C10-C20 isoprenoid biosynthesis, archaea (M00365)
- C5 isoprenoid biosynthesis, mevalonate pathway, archaea (M00849)
